# Vesicle trafficking > multi-pathway trafficking regulation > vesicle tethering > Golgin-mediated tethering > golgin (GRIP)

Organism: Oryza sativa Japonica Group
Source: MapMan bin assignment (MapMan store resource 541)

Genes assigned to this bin (1):
- LOC4343206 (protein GRIP)

Identifier: 22.5.2.10.1
Parent bin: Vesicle trafficking > multi-pathway trafficking regulation > vesicle tethering > Golgin-mediated tethering
